MapMan bin: Photosynthesis > calvin cycle > ribulose-1,5-bisphosphat carboxylase/oxygenase (RuBisCo) activity > RuBisCo assembly > assembly factor (RbcX)
Species: Chara braunii
Database: MapMan bin assignment (PLAZA 5.0)
Identifier: 1.2.1.2.4
Parent bin: Photosynthesis > calvin cycle > ribulose-1,5-bisphosphat carboxylase/oxygenase (RuBisCo) activity > RuBisCo assembly

Genes assigned to this bin (1):
- CBR_g21098
